Protein homeostasis > protein quality control > smallHsp holdase chaperone activities > class-C-II protein
Cucumis sativus, MapMan bin assignment (MapMan store resource 536)

Identifier: 19.1.8.2
Parent bin: Protein homeostasis > protein quality control > smallHsp holdase chaperone activities

Genes assigned to this bin (1):
- csav3_4g035900
